Organism: Synechococcus elongatus PCC 7942 FACHB-805, genome GCF_000012525.1 (Cyanobacteriota); 7 of 8 orthologous groups of one pathway present.

- Zwf, Glucose-6-phosphate dehydrogenase (COG0364; EC 1.1.1.49): SYNPCC7942_RS11865 (WP_011244078.1, 511 aa)
- Pgl, 6-phosphogluconolactonase (COG0363; EC 3.1.1.31): SYNPCC7942_RS02690 (WP_011243304.1, 262 aa), SYNPCC7942_RS05655 (WP_011377864.1, 243 aa)
- Gnd, 6-phosphogluconate dehydrogenase (COG0362; EC 1.1.1.44): SYNPCC7942_RS00195 (WP_011377413.1, 471 aa)
- Rpe, Ribulose-5-phosphate 3-epimerase (COG0036; EC 5.1.3.1): SYNPCC7942_RS03100 (WP_039755853.1, 227 aa)
- RpiA, Ribose 5-phosphate isomerase A (COG0120; EC 5.3.1.6): SYNPCC7942_RS02970 (WP_231621405.1, 232 aa)
- TktA, Transketolase (COG0021; EC 2.2.1.1): SYNPCC7942_RS02735 (WP_011243295.1, 668 aa)
- TalB, Transaldolase (COG0176; EC 2.2.1.2): SYNPCC7942_RS11675 (WP_011378395.1, 397 aa)
Not found in this genome: RpiB (COG0698)

Pathway or system: Pentose phosphate pathway.
